GMP biosynthesis in Verticiella sediminum

Class: Purine metabolism. Proteins placed by automatic annotation (unreviewed entries).

Sub-pathway: GMP from XMP (L-Gln route)
Step 1 of 1: GMP synthase (glutamine-hydrolyzing) (EC 6.3.5.2). Genes: guaA (FOZ76_23015, A0A556ACT0)
  XMP + L-glutamine + ATP + H2O = GMP + L-glutamate + AMP + diphosphate + 2 H(+) [RHEA:11680]
